Tryptophan metabolism in Ellagibacter isourolithinifaciens
Subsystem of 2137581.3 (emmamglass/ProbioticsAndWomensHealth), a genome-scale metabolic model of Ellagibacter isourolithinifaciens. It holds 3 reactions and 6 genes.
The model file names no subsystems; reactions are grouped by the subsystem or pathway that their identifiers have in BiGG, VMH, KEGG or MetaCyc, so a group may be only a fragment of its pathway.
The model names genes by KEGG entries, such as dja:HY57_09320. These are probably homologs, not this organism's own genes.

1. 2-Aminomuconate Aminohydrolase, EC 3.5.99.5
   o-Aminomuconate + H2O -> NH3 + 4-Oxalocrotonate  (cytosol)
   Genes: dja:HY57_09320

2. 2-Amino-3-carboxymuconate semialdehyde carboxy-lyase, EC 4.1.1.45
   2-Amino-3-carboxymuconate semialdehyde + H+ -> 2-Aminomuconate semialdehyde + CO2  (cytosol)
   Genes: parb:CJU94_31475 or pus:CKA81_00065

3. Indole Acetamide Hydrolase, EC 3.5.1.4
   Indole-3-acetamide + H2O -> Indoleacetate + NH3  (cytosol)
   Genes: lagg:B0E33_10030 or ele:Elen_2928 or gpa:GPA_11950